One subsystem of Path2Models BMID000000141455, a genome-scale metabolic model of Apis mellifera: 5 reactions and 5 genes.
The model assigns no subsystems; reactions are grouped by the KEGG pathway of their KEGG reaction, so a group may be only a fragment of its pathway. Arrows are two-way because the pipeline did not curate directions.

- UDP + 3-beta-D-Glucuronosyl-3-beta-D-galactosyl-4-beta-D-galactosyl-O-beta-D-xylosylprotein <=> 3-beta-D-Galactosyl-4-beta-D-galactosyl-O-beta-D-xylosylprotein + UDP-alpha-D-glucuronate(3-) in the intracellular. UDPglucuronate:3-beta-D-galactosyl-4-beta-D-galactosyl-O-beta-D-xylosylprotein D-glucuronosyltransferase (EC 2.4.1.135), encoded by GlcAT-I.
- UDP + MNXM9256 <=> UDP-alpha-D-glucuronate(3-) + MNXM9285 in the intracellular. MNXR59972_i (EC 2.4.1.226), encoded by Chpf or Chsy.
- UDP + MNXM9277 <=> UDP-alpha-D-galactose + D-Xylosylprotein in the intracellular. MNXR59968_i (EC 2.4.1.133), encoded by beta4GalT7.
- H(+) + UDP + D-Xylosylprotein <=> UDP-alpha-D-xylose + Protein serine in the intracellular. MNXR59967_i (EC 2.4.2.26), encoded by oxt.
- UDP + MNXM9291 <=> UDP-N-acetyl-alpha-D-galactosamine + MNXM9256 in the intracellular. MNXR59973_i (EC 2.4.1.175), encoded by Chsy.

Genes: GlcAT-I, oxt, beta4GalT7, Chsy, Chpf

Subsystem: Glycosaminoglycan biosynthesis - chondroitin sulfate / dermatan sulfate